L-valine biosynthesis

Organism: Cucumis sativus
Source: CucumberCyc enzyme list, placed on PMN pathways by enzyme name (computationally predicted pathway/genome database)

Steps:
1. H+ + 2 pyruvate => (S)-2-acetolactate + CO2 (EC 2.2.1.6; ACETOLACTSYN-RXN)
   enzyme: acetolactate synthase, encoded by Cucsa.157320, Cucsa.356370, Cucsa.356380, Cucsa.022840
2. (S)-2-acetolactate + NADPH + H+ => (2R)-2,3-dihydroxy-3-methylbutanoate + NADP+ (EC 1.1.1.86; ACETOLACTREDUCTOISOM-RXN)
   enzyme: (2R)-2,3-dihydroxy-3-methylbutanoate:NADP+ oxidoreductase (isomerizing), encoded by Cucsa.346000
3. (2R)-2,3-dihydroxy-3-methylbutanoate => 3-methyl-2-oxobutanoate + H2O (EC 4.2.1.9; DIHYDROXYISOVALDEHYDRAT-RXN)
   enzyme: 2,3-dihydroxy-isovalerate dehydratase, encoded by Cucsa.256250
4. L-glutamate + 3-methyl-2-oxobutanoate <=> L-valine + 2-oxoglutarate (EC 2.6.1.42; BRANCHED-CHAINAMINOTRANSFERVAL-RXN)
   no enzyme is linked to this step in the database

Genes (6): Cucsa.157320, Cucsa.356370, Cucsa.356380, Cucsa.022840, Cucsa.346000, Cucsa.256250

Identifier: VALSYN-PWY
Pathway class: L-valine Biosynthesis
Part of: superpathway of branched chain amino acid biosynthesis; superpathway of isoleucine and valine biosynthesis
Linked pathways: 3-methyl-2-oxobutanoate -> phosphopantothenate biosynthesis I -> L-alanine biosynthesis I -> L-leucine biosynthesis
Evidence in the reference record: experimental

Summary (from the reference record of this pathway):
All three branched-chain amino acids, leucine, isoleucine and valine, are essential amino acids, which human and animals must obtain from their diet. The biosynthesis pathways in plants are largely inferred from microbial pathways. Valine and leucine are both derived from pyruvate. Their biosynthesis shares the same initial steps. On the other hand, isoleucine is derived from threonine. However, the isoleucine biosynthesis pathway is almost parallel to valine biosynthesis, except for its first step which involves a threonine deaminase. These two pathways share four common enzymes, each enzyme has dual substrate specificity. Many steps in the branched-chain amino acid biosynthesis pathways are commercially significant targets for herbicides. They include threonine deaminase, acetolactate synthase, and ketol-acid reductoisomerase. This pathway occurs in plastids.
